# C5-Branched dibasic acid metabolism - Edwardsiella sp. LADL05-105
KEGG pathway edl00660
Organism: Edwardsiella sp. LADL05-105 (Prokaryotes > Bacteria > Enterobacteria > Edwardsiella)
Derived from the reference map by orthology, which does not show that the pathway is active here.
Class: Metabolism > Carbohydrate metabolism

[Isoleucine biosynthesis, pyruvate => 2-oxobutanoate (module M00535, partly present)]
(1) Pyruvate => (R)-2-Methylmalate. Reaction R07399. No gene is listed for this step.
(2) (R)-2-Methylmalate <=> 2-Methylmaleate. (R)-2-Methylmalate <=> 2-Methylmaleate + H2O (R03896, EC 4.2.1.35). Catalysed by 3-isopropylmalate/(R)-2-methylmalate dehydratase large subunit: leuC (AAZ33_02935), AAZ33_10085; 3-isopropylmalate/(R)-2-methylmalate dehydratase small subunit: leuD (AAZ33_02930), AAZ33_10090.
(3) 2-Methylmaleate <=> D-erythro-3-Methylmalate. 2-Methylmaleate + H2O <=> D-erythro-3-Methylmalate (R03898, EC 4.2.1.35). Catalysed by 3-isopropylmalate/(R)-2-methylmalate dehydratase large subunit: leuC, AAZ33_10085; 3-isopropylmalate/(R)-2-methylmalate dehydratase small subunit: leuD, AAZ33_10090.
(4) D-erythro-3-Methylmalate <=> 2-Oxobutanoate. 2-Oxobutanoate + CO2 + NADH + H+ <=> D-erythro-3-Methylmalate + NAD+ (R00994, EC 1.1.1.85). Catalysed by 3-isopropylmalate dehydrogenase: leuB (AAZ33_02940).

[Further reactions]
  Pyruvate => (S)-2-Acetolactate. (S)-2-Acetolactate + CO2 <=> 2 Pyruvate (R00226, EC 2.2.1.6). Catalysed by acetolactate synthase I/II/III large subunit: ilvG (AAZ33_00310), ilvI (AAZ33_02960); acetolactate synthase I/III small subunit: ilvN (AAZ33_02965); acetolactate synthase II small subunit: ilvM (AAZ33_00315).
  Itaconate <=> Itaconyl-CoA. ATP + Itaconate + CoA <=> ADP + Orthophosphate + Itaconyl-CoA (R02404, EC 6.2.1.5). Catalysed by succinyl-CoA synthetase alpha subunit: sucD (AAZ33_13650); succinyl-CoA synthetase beta subunit: sucC (AAZ33_13655).
